Pyridoxal 5'-phosphate biosynthesis in Deinococcus yavapaiensis KR-236

Class: Cofactor biosynthesis. Proteins placed by automatic annotation (unreviewed entries).

Member: pyridoxal 5'-phosphate synthase (glutamine hydrolyzing) (EC 4.3.3.6). Genes: pdxS (DES52_11073, A0A318S5V5)
  aldehydo-D-ribose 5-phosphate + D-glyceraldehyde 3-phosphate + L-glutamine = pyridoxal 5'-phosphate + L-glutamate + phosphate + 3 H2O + H(+) [RHEA:31507]
Member: pyridoxal 5'-phosphate synthase (glutamine hydrolyzing) (EC 4.3.3.6); glutaminase (EC 3.5.1.2). Genes: pdxT (DES52_11072, A0A318S3V8)
  aldehydo-D-ribose 5-phosphate + D-glyceraldehyde 3-phosphate + L-glutamine = pyridoxal 5'-phosphate + L-glutamate + phosphate + 3 H2O + H(+) [RHEA:31507]
  L-glutamine + H2O = L-glutamate + NH4(+) [RHEA:15889]
